MapMan bin: Cellular respiration > glycolysis > cytosolic glycolysis > fructose-bisphosphate aldolase (FBA)
Species: Fragaria vesca
Database: MapMan bin assignment (PLAZA 5.0)
Identifier: 2.1.1.2
Parent bin: Cellular respiration > glycolysis > cytosolic glycolysis

Genes assigned to this bin (2):
- FvH4_3g42150
- FvH4_6g17980
